Nucleotide metabolism > pyrimidines > de novo biosynthesis > aspartate transcarbamoylase
Chara braunii, MapMan bin assignment (PLAZA 5.0)

Identifier: 6.2.1.2
Parent bin: Nucleotide metabolism > pyrimidines > de novo biosynthesis

Genes assigned to this bin (1):
- CBR_g4282
